# Small cell lung cancer - Dipodomys merriami (Merriam's kangaroo rat)
KEGG pathway dmer05222
Organism: Dipodomys merriami (Merriam's kangaroo rat) (Eukaryotes > Animals > Mammals > Rodents)
Derived from the reference map by orthology, which does not show that the pathway is active here.
Only part of this genome's gene assignments is listed here.
Class: Human Diseases > Cancer: specific types

Interactions and regulation (reference wiring, genes placed by orthology):
Key: -> activation, -| inhibition, => induced expression, =| repressed expression, --- binding, -+- dissociation, ..> indirect effect, -/- lost interaction, ... state change.
Retinoate/9-cis-Retinoic acid -/- the complex of Rxra/Rxrb/Rxrg + Rarb
Bcl2 -| Bax
Tp53 -/- Cdkn1a; Gadd45a group (Gadd45a, Gadd45g, 138807585 [GADD45], 138813927 [GADD45]); Bax; Bak1; Ddb2; 138833017 [POLK]/138834385 [POLK]
Apaf1 -/- Casp9/138814823 [CASP9]
Casp9/138814823 [CASP9] -/- Casp3
Skp2 -| 138805070 [CDKN1B]
138805070 [CDKN1B] -| the complex of Ccne2/Ccne1 + Cdk2
the complex of Ccne2/Ccne1 + Cdk2 phosphorylates Rb1
E2f1/E2f2/E2f3 -+- Rb1
the complex of Max + Myc => the complex of Cdk4/Cdk6 + Ccnd1
the complex of Max + Myc -| Zbtb17/138814813 [ZBTB17]
Zbtb17/138814813 [ZBTB17] => Cdkn2b
Cdkn2b -| the complex of Cdk4/Cdk6 + Ccnd1
the complex of Cdk4/Cdk6 + Ccnd1 phosphorylates Rb1
Lamc1 group (Lamc1, Lamb1, Lama2, Lama1, Fn1, Col4a2, Col4a1, Col4a3, Col4a4, Col4a5, Col4a6, Lama4, Lamb3, Lamb4, Lamc2, Lamc3) -> the complex of Itgb1 + Itga2b group (Itga2b, Itga2, Itga3, Itga6, Itgav)
the complex of Itgb1 + Itga2b group -> Ptk2
Ptk2 -> Pik3ca group (Pik3ca, Pik3cb, Pik3cd, Pik3r3, Pik3r2, Pik3r1, 138827160 [PIK3CA_B_D])
Pik3ca group is linked to Akt3/138811222 [AKT] via Phosphatidylinositol-3,4,5-trisphosphate
Akt3/138811222 [AKT] -> Chuk/Ikbkb/Ikbkg (phosphorylation)
Chuk/Ikbkb/Ikbkg phosphorylates Nfkbia
Nfkbia -+- Nfkb1/138818806 [RELA]
Nfkb1/138818806 [RELA] => Ccnd1; Xiap/138824460 [BIRC2_3]/138841592 [BIRC7_8]; Bcl2l1; Traf1 group (Traf1, Traf2, Traf3, Traf6, Traf4, Traf5, 138821396 [TRAF1]); Ptgs2; Nos2
Pten -/- Phosphatidylinositol-3,4,5-trisphosphate

Genes:
Pik3ca (138806468): phosphatidylinositol-4,5-bisphosphate 3-kinase catalytic subunit alpha/beta/delta [K00922; EC 2.7.1.153]
Pik3cb (138816015): phosphatidylinositol-4,5-bisphosphate 3-kinase catalytic subunit alpha/beta/delta [K00922; EC 2.7.1.153]
138827160: phosphatidylinositol-4,5-bisphosphate 3-kinase catalytic subunit alpha/beta/delta [K00922; EC 2.7.1.153]
Pik3cd (138838149): phosphatidylinositol-4,5-bisphosphate 3-kinase catalytic subunit alpha/beta/delta [K00922; EC 2.7.1.153]
Pten (138825871): phosphatidylinositol-3,4,5-trisphosphate 3-phosphatase and dual-specificity protein phosphatase PTEN [K01110; EC 3.1.3.16, 3.1.3.48, 3.1.3.67]
Fhit (138824718): bis(5'-adenosyl)-triphosphatase [K01522; EC 3.6.1.29]
Apaf1 (138805726): apoptotic protease-activating factor [K02084]
Cdk4 (138803510): cyclin-dependent kinase 4 [K02089; EC 2.7.11.22]
Cdk6 (138809680): cyclin-dependent kinase 6 [K02091; EC 2.7.11.22]
Bax (138812814): (RefSeq) apoptosis regulator BAX [K02159]
Bcl2 (138831944): apoptosis regulator Bcl-2 [K02161]
Casp3 (138823254): caspase 3 [K02187; EC 3.4.22.56]
Cdk2 (138841783): cyclin-dependent kinase 2 [K02206; EC 2.7.11.22]
Nfkb1 (138826947): nuclear factor NF-kappa-B p105 subunit [K02580]
Pik3r3 (138803392): phosphoinositide-3-kinase regulatory subunit alpha/beta/delta [K02649]
Pik3r2 (138817677): phosphoinositide-3-kinase regulatory subunit alpha/beta/delta [K02649]
Pik3r1 (138832963): phosphoinositide-3-kinase regulatory subunit alpha/beta/delta [K02649]
Traf1 (138820826): TNF receptor-associated factor 1 [K03172]
138821396: TNF receptor-associated factor 1 [K03172]
Traf2 (138822326): TNF receptor-associated factor 2 [K03173; EC 2.3.2.27]
Traf3 (138810418): TNF receptor-associated factor 3 [K03174]
Traf6 (138833973): TNF receptor-associated factor 6 [K03175; EC 2.3.2.27]
138833017: DNA polymerase kappa-like isoform X1 [K03511; EC 2.7.7.7]
138834385: DNA polymerase kappa-like isoform X1 [K03511; EC 2.7.7.7]
Skp2 (138840727): F-box and leucine-rich repeat protein 1 (S-phase kinase-associated protein 2) [K03875]
Myc (138806005): Myc proto-oncogene protein [K04377]
138814823: caspase 9 [K04399; EC 3.4.22.62]
Casp9 (138838413): caspase 9 [K04399; EC 3.4.22.62]
138807585: growth arrest and DNA-damage-inducible protein [K04402]
138813927: growth arrest and DNA-damage-inducible protein [K04402]
Gadd45a (138829456): growth arrest and DNA-damage-inducible protein [K04402]
Gadd45g (138834585): growth arrest and DNA-damage-inducible protein [K04402]
Tp53 (138813222): (RefSeq) cellular tumor antigen p53 [K04451]
Max (138833453): Max protein [K04453]
138811222: RAC-beta serine/threonine-protein kinase [K04456; EC 2.7.11.1]
Akt3 (138841229): RAC-gamma serine/threonine-protein kinase isoform X1 [K04456; EC 2.7.11.1]
Chuk (138809011): inhibitor of nuclear factor kappa-B kinase subunit alpha [K04467; EC 2.7.11.10]
Ccnd1 (138818680): G1/S-specific cyclin-D1 [K04503]
Bcl2l1 (138816860): (RefSeq) bcl-2-like protein 1 [K04570]
Cdkn2b (138817575): cyclin-dependent kinase inhibitor 2B [K04685]
Xiap (138840082): E3 ubiquitin-protein ligase XIAP [K04725; EC 2.3.2.27]
Nfkbia (138830337): NF-kappa-B inhibitor alpha [K04734]
138818806: transcription factor p65 isoform X1 [K04735]
Lamc1 (138835768): laminin, gamma 1 [K05635]
Lamb1 (138809561): laminin, beta 1 [K05636]
Lama2 (138819294): laminin, alpha 1/2 [K05637]
Lama1 (138831824): laminin, alpha 1/2 [K05637]
Fn1 (138824033): fibronectin 1 [K05717]
Itgb1 (138805703): integrin beta 1 [K05719]
Ptk2 (138806030): focal adhesion kinase 1 [K05725; EC 2.7.10.2]
Col4a2 (138813974): collagen type IV alpha [K06237]
Col4a1 (138813975): collagen type IV alpha [K06237]
Col4a3 (138822745): collagen type IV alpha [K06237]
Col4a4 (138822769): collagen type IV alpha [K06237]
Col4a5 (138840132): collagen type IV alpha [K06237]
Col4a6 (138840133): collagen type IV alpha [K06237]
Lama4 (138828674): laminin, alpha 4 [K06241]
Lamb3 (138841090): laminin, beta 3 [K06244]
Lamb4 (138809562): laminin, beta 4 [K06245]
Lamc2 (138835766): laminin, gamma 2 [K06246]
Lamc3 (138815789): laminin, gamma 3 [K06247]
Itga2b (138830928): integrin alpha 2B [K06476]
Itga2 (138840781): integrin alpha 2 [K06481]
Itga3 (138831145): integrin alpha 3 [K06482]
Itga6 (138825991): integrin alpha 6 [K06485]
Itgav (138825119): integrin alpha V [K06487]
Rb1 (138814204): retinoblastoma-associated protein [K06618]
E2f3 (138828406): transcription factor E2F3 [K06620]
138805070: cyclin-dependent kinase inhibitor 1B [K06624]
Cdkn1a (138828122): cyclin-dependent kinase inhibitor 1A [K06625]
Ccne2 (138805871): G1/S-specific cyclin-E1 [K06626]
Ccne1 (138811310): G1/S-specific cyclin-E1 [K06626]
Ikbkb (138823137): inhibitor of nuclear factor kappa-B kinase subunit beta [K07209; EC 2.7.11.10]
Ikbkg (138839958): inhibitor of nuclear factor kappa-B kinase subunit gamma [K07210]
Rxra (138822271): retinoid X receptor alpha [K08524]
Rxrb (138828175): retinoid X receptor beta [K08525]
Rxrg (138835703): retinoid X receptor gamma [K08526]
Rarb (138824684): retinoic acid receptor beta [K08528]
E2f2 (138838313): transcription factor E2F2 [K09389]
Traf4 (138830711): TNF receptor-associated factor 4 [K09848]
Traf5 (138841077): TNF receptor-associated factor 5 [K09849]
Ddb2 (138833922): (RefSeq) DNA damage-binding protein 2 isoform X1 [K10140]
138814813: zinc finger and BTB domain-containing protein 17 [K10500]
Zbtb17 (138838404): zinc finger and BTB domain-containing protein 17 [K10500]
Ptgs2 (138835734): prostaglandin-endoperoxide synthase 2 [K11987; EC 1.14.99.1]
Nos2 (138830379): nitric-oxide synthase, inducible [K13241; EC 1.14.13.39]
Bak1 (138828159): (RefSeq) bcl-2 homologous antagonist/killer [K14021]
138824460: baculoviral IAP repeat-containing protein 2 isoform X1 [K16060]
138841592: baculoviral IAP repeat-containing protein 7/8 [K16061]
E2f1 (138817322): transcription factor E2F1 [K17454]
